Pathway: Nonribosomal peptide structures - Aciduliprofundum sp. MAR08-339
KEGG pathway acf01054
Organism: Aciduliprofundum sp. MAR08-339 (Prokaryotes > Archaea > Thermoplasmatota > Aciduliprofundum)
Genes are placed on KEGG's reference pathway by orthology. The organism may not use every step.
Class: Metabolism > Metabolism of terpenoids and polyketides

Genes
- AciM339_1128: aspartate racemase
